Cell cycle organisation > germline development > male germ cell division > regulatory factor (DUO3)
Setaria italica, MapMan bin assignment (PLAZA 5.0)

Identifier: 13.7.1.3
Parent bin: Cell cycle organisation > germline development > male germ cell division

Genes assigned to this bin (1):
- Seita.4G042900
